A KEGG organism pathway
Organism: Campylobacter coli RM1875 (Prokaryotes > Bacteria > Campylobacterota > Campylobacter)
The steps and any description are KEGG's general ones. This genome's genes are matched to them by orthology.

## Reactions
4-Hydroxy-2-oxopentanoate => Pyruvate + Acetaldehyde. Acetaldehyde + Pyruvate <=> 4-Hydroxy-2-oxopentanoate (R00750, EC 4.1.3.39). Catalysed by 4-hydroxy 2-oxovalerate aldolase: YSQ_01790.
2-Hydroxymuconate <=> gamma-Oxalocrotonate (R03966, EC 5.3.2.6). Catalysed by 4-oxalocrotonate tautomerase: YSQ_02620, YSQ_08620.

Name of this pathway: Dioxin degradation - Campylobacter coli RM1875
KEGG pathway ccf00621
Class: Metabolism > Xenobiotics biodegradation and metabolism
